Glycolysis in Aphis craccivora

Class: Carbohydrate degradation. Proteins placed by automatic annotation (unreviewed entries).

Sub-pathway: D-glyceraldehyde 3-phosphate and glycerone phosphate from D-glucose
Step 1 of 4: hexokinase (EC 2.7.1.1); glucokinase (EC 2.7.1.2). Genes: FWK35_00009936 (A0A6G0YSK5), FWK35_00016400 (A0A6G0Z8D2), FWK35_00022119 (A0A6G0ZFZ4)
  D-glucose + ATP = D-glucose 6-phosphate + ADP + H(+) [RHEA:17825]
  a D-hexose + ATP = a D-hexose 6-phosphate + ADP + H(+) [RHEA:22740]
  D-fructose + ATP = D-fructose 6-phosphate + ADP + H(+) [RHEA:16125]
Step 1 of 4: hexokinase (EC 2.7.1.1); glucokinase (EC 2.7.1.2); mannokinase (EC 2.7.1.7). Genes: FWK35_00001189 (A0A6G0ZEB2)
  D-glucose + ATP = D-glucose 6-phosphate + ADP + H(+) [RHEA:17825]
  a D-hexose + ATP = a D-hexose 6-phosphate + ADP + H(+) [RHEA:22740]
  D-fructose + ATP = D-fructose 6-phosphate + ADP + H(+) [RHEA:16125]
  D-mannose + ATP = D-mannose 6-phosphate + ADP + H(+) [RHEA:11028]
Step 3 of 4: 6-phosphofructokinase (EC 2.7.1.11). Genes: FWK35_00033594 (A0A6G0VMF0), FWK35_00012356 (A0A6G0YFB0), FWK35_00018919 (A0A6G0YFM8), FWK35_00018921 (A0A6G0YG18)
  beta-D-fructose 6-phosphate + ATP = beta-D-fructose 1,6-bisphosphate + ADP + H(+) [RHEA:16109]
Step 4 of 4: fructose-bisphosphate aldolase (EC 4.1.2.13). Genes: FWK35_00023372 (A0A6G0YBL7)
  beta-D-fructose 1,6-bisphosphate = D-glyceraldehyde 3-phosphate + dihydroxyacetone phosphate [RHEA:14729]

Sub-pathway: D-glyceraldehyde 3-phosphate from glycerone phosphate
Step 1 of 1: triose-phosphate isomerase (EC 5.3.1.1). Genes: FWK35_00004004 (A0A6G0Z314)
  D-glyceraldehyde 3-phosphate = dihydroxyacetone phosphate [RHEA:18585]

Sub-pathway: pyruvate from D-glyceraldehyde 3-phosphate
Step 1 of 5: glyceraldehyde-3-phosphate dehydrogenase (phosphorylating) (EC 1.2.1.12); glyceraldehyde-3-phosphate dehydrogenase (NAD(P)(+)) (phosphorylating) (EC 1.2.1.59). Genes: FWK35_00028270 (A0A6G0XZI9)
  D-glyceraldehyde 3-phosphate + phosphate + NAD(+) = (2R)-3-phospho-glyceroyl phosphate + NADH + H(+) [RHEA:10300]
Step 2 of 5: phosphoglycerate kinase (EC 2.7.2.3). Genes: FWK35_00036345 (A0A6G0VNA5), FWK35_00028562 (A0A6G0W281)
  (2R)-3-phosphoglycerate + ATP = (2R)-3-phospho-glyceroyl phosphate + ADP [RHEA:14801]
Step 2 of 5: phosphoglycerate kinase (EC 2.7.2.3); fructose-bisphosphate aldolase (EC 4.1.2.13). Genes: FWK35_00032785 (A0A6G0WKY5)
  (2R)-3-phosphoglycerate + ATP = (2R)-3-phospho-glyceroyl phosphate + ADP [RHEA:14801]
  beta-D-fructose 1,6-bisphosphate = D-glyceraldehyde 3-phosphate + dihydroxyacetone phosphate [RHEA:14729]
Step 5 of 5: pyruvate kinase (EC 2.7.1.40). Genes: FWK35_00035411 (A0A6G0VHV5), FWK35_00022514 (A0A6G0Y0C9), FWK35_00023914 (A0A6G0Y6B5), FWK35_00001344 (A0A6G0ZPV3)
  pyruvate + ATP = phosphoenolpyruvate + ADP + H(+) [RHEA:18157]

Not placed at a step:
Other members. Genes: FWK35_00029355 (A0A6G0VSN9), FWK35_00018969 (A0A6G0Y9W7), FWK35_00015815 (A0A6G0Z4S5), FWK35_00000849 (A0A6G0ZNR0)
